One subsystem of Hypericibacter-adhaerens (paromita98/RECONSTRUCTION-OF-GENOME-SCALE-METABOLIC-MODEL), a genome-scale metabolic model of Hypericibacter adhaerens: 4 reactions and 1 gene.

1. D-galacturonate:NAD+ 1-oxidoreductase, EC 1.1.1.203, 1.2.1.35
   H2O + NAD + D-Galacturonate <=> 2 H+ + NADH + D-Mucic acid  (cytosol)
   Genes: NZ_CP042582_1_1215663_1216334

2. D-galacturonate:NAD+ 1-oxidoreductase, EC 1.1.1.203, 1.2.1.35
   H2O + NAD + galacturonate <=> 2 H+ + NADH + D-Mucic acid  (cytosol)
   Genes: NZ_CP042582_1_1215663_1216334

3. D-glucuronate:NAD+ 1-oxidoreductase, EC 1.1.1.203, 1.2.1.35
   H2O + NAD + Glucuronate <=> 2 H+ + NADH + Glucarate  (cytosol)
   Genes: NZ_CP042582_1_1215663_1216334

4. D-glucuronate:NAD+ 1-oxidoreductase, EC 1.1.1.203, 1.2.1.35
   H2O + NAD + beta-D-Glucuronic acid <=> 2 H+ + NADH + Glucarate  (cytosol)
   Genes: NZ_CP042582_1_1215663_1216334

Subsystem: D-galacturonate degradation III